L-methionine biosynthesis via de novo pathway in Thioalkalivibrio sulfidiphilus HL-EbGr7

Class: Amino-acid biosynthesis. Proteins placed by automatic annotation (unreviewed entries).

Sub-pathway: L-homoserine from L-aspartate
Step 1 of 3: aspartate kinase (EC 2.7.2.4). Genes: Tgr7_1290 (B8GQV6)
  L-aspartate + ATP = 4-phospho-L-aspartate + ADP [RHEA:23776]
Step 2 of 3: aspartate-semialdehyde dehydrogenase (EC 1.2.1.11). Genes: asd (Tgr7_1248, B8GQD9)
  L-aspartate 4-semialdehyde + phosphate + NADP(+) = 4-phospho-L-aspartate + NADPH + H(+) [RHEA:24284]
Step 3 of 3: homoserine dehydrogenase (EC 1.1.1.3). Genes: Tgr7_1439 (B8GRH0)
  L-homoserine + NAD(+) = L-aspartate 4-semialdehyde + NADH + H(+) [RHEA:15757]

Sub-pathway: O-succinyl-L-homoserine from L-homoserine
Step 1 of 1: homoserine O-succinyltransferase (EC 2.3.1.46). Genes: metAS (Tgr7_0495, B8GL74)
  L-homoserine + succinyl-CoA = O-succinyl-L-homoserine + CoA [RHEA:22008]

Sub-pathway: L-homocysteine from O-succinyl-L-homoserine
Step 1 of 1. Genes: metZ (Tgr7_0930, B8GNS9)
  O-succinyl-L-homoserine + hydrogen sulfide = L-homocysteine + succinate [RHEA:27826]

Sub-pathway: L-methionine from L-homocysteine (MetE route)
Step 1 of 1: 5-methyltetrahydropteroyltriglutamate--homocysteine S-methyltransferase (EC 2.1.1.14). Genes: metE (Tgr7_0616, B8GLV8)
  5-methyltetrahydropteroyltri-L-glutamate + L-homocysteine = tetrahydropteroyltri-L-glutamate + L-methionine [RHEA:21196]

Sub-pathway: L-methionine from L-homocysteine (MetH route)
Step 1 of 1: methionine synthase (EC 2.1.1.13). Genes: Tgr7_0650 (B8GLZ0)
  (6S)-5-methyl-5,6,7,8-tetrahydrofolate + L-homocysteine = (6S)-5,6,7,8-tetrahydrofolate + L-methionine [RHEA:11172]

Not placed at a step:
Other members. Genes: Tgr7_0306 (B8GUP4)
